Phospholipid metabolism in Acer yangbiense

Class: Lipid metabolism. Proteins placed by automatic annotation (unreviewed entries).

Other members. Genes: EZV62_009753 (A0A5C7I168)
